Methane metabolism - Vulgatibacter incomptus
KEGG pathway vin00680
Organism: Vulgatibacter incomptus (Prokaryotes > Bacteria > Myxococcota > Vulgatibacter)
The steps and any description are KEGG's general ones. This genome's genes are matched to them by orthology.
Class: Metabolism > Energy metabolism

Serine biosynthesis, glycerate-3P => serine (module M00020, complete in this genome)
1) 3-Phospho-D-glycerate => 3-Phosphonooxypyruvate. 3-Phospho-D-glycerate + NAD+ <=> 3-Phosphonooxypyruvate + NADH + H+ (R01513, EC 1.1.1.95). Catalysed by D-3-phosphoglycerate dehydrogenase / 2-oxoglutarate reductase: AKJ08_0266.
2) 3-Phosphonooxypyruvate => O-Phospho-L-serine. O-Phospho-L-serine + 2-Oxoglutarate <=> 3-Phosphonooxypyruvate + L-Glutamate (R04173, EC 2.6.1.52). Catalysed by phosphoserine aminotransferase: AKJ08_0267.
3) O-Phospho-L-serine => L-Serine. O-Phospho-L-serine + H2O <=> L-Serine + Orthophosphate (R00582, EC 3.1.3.3). Catalysed by phosphoserine phosphatase: AKJ08_0893.

Formaldehyde assimilation, serine pathway (module M00346, partly present)
1) Glycine => L-Serine. 5,10-Methylenetetrahydrofolate + Glycine + H2O <=> Tetrahydrofolate + L-Serine (R00945, EC 2.1.2.1). Catalysed by glycine hydroxymethyltransferase: AKJ08_1627.
2) L-Serine => Hydroxypyruvate. Reaction R00588. No gene is listed for this step.
3) Hydroxypyruvate => D-Glycerate. Reaction R01388. No gene is listed for this step.
4) D-Glycerate => 2-Phospho-D-glycerate. D-Glycerate + ATP <=> 2-Phospho-D-glycerate + ADP (R08572, EC 2.7.1.165). Catalysed by glycerate 2-kinase: AKJ08_3164.
5) 2-Phospho-D-glycerate <=> Phosphoenolpyruvate. 2-Phospho-D-glycerate <=> Phosphoenolpyruvate + H2O (R00658, EC 4.2.1.11). Catalysed by enolase 1/2/3: AKJ08_0933.
6) Phosphoenolpyruvate => Oxaloacetate. Orthophosphate + Oxaloacetate <=> H2O + Phosphoenolpyruvate + CO2 (R00345, EC 4.1.1.31). Catalysed by phosphoenolpyruvate carboxylase: AKJ08_2762.
7) Oxaloacetate => (S)-Malate. (S)-Malate + NAD+ <=> Oxaloacetate + NADH + H+ (R00342, EC 1.1.1.37). Catalysed by malate dehydrogenase: AKJ08_1404.
8) (S)-Malate => L-Malyl-CoA. Reaction R01256. No gene is listed for this step.
9) L-Malyl-CoA => Glyoxylate. Reaction R00473. No gene is listed for this step.
10) Glyoxylate => Glycine. Reaction R00588. No gene is listed for this step.

Further reactions
- Acetate <=> Acetyl-CoA. ATP + Acetate + CoA <=> AMP + Diphosphate + Acetyl-CoA (R00235, EC 6.2.1.1). Catalysed by acetyl-CoA synthetase: AKJ08_0443.
- (2R)-3-Sulfolactate => 3-Sulfopyruvate. (2R)-3-Sulfolactate + NAD+ <=> 3-Sulfopyruvate + NADH + H+ (R07136, EC 1.1.1.37). Catalysed by malate dehydrogenase: AKJ08_1404.
- Glycerone phosphate <=> D-Fructose 1,6-bisphosphate. D-Fructose 1,6-bisphosphate <=> Glycerone phosphate + D-Glyceraldehyde 3-phosphate (R01068, EC 4.1.2.13). Catalysed by fructose-bisphosphate aldolase, class I: AKJ08_0307.
- D-Fructose 6-phosphate => D-Fructose 1,6-bisphosphate. ATP + D-Fructose 6-phosphate <=> ADP + D-Fructose 1,6-bisphosphate (R00756, EC 2.7.1.11). Catalysed by ATP-dependent phosphofructokinase / diphosphate-dependent phosphofructokinase: AKJ08_0149, AKJ08_0791.
- L-Serine => 5,10-Methylenetetrahydromethanopterin. L-Serine + 5,6,7,8-Tetrahydromethanopterin <=> 5,10-Methylenetetrahydromethanopterin + Glycine + H2O (R09099, EC 2.1.2.1). Catalysed by glycine hydroxymethyltransferase: AKJ08_1627.
- 2-Phospho-D-glycerate <=> 3-Phospho-D-glycerate (R01518, EC 5.4.2.12). Catalysed by 2,3-bisphosphoglycerate-independent phosphoglycerate mutase: AKJ08_1059, AKJ08_2662.
- Pyruvate => Phosphoenolpyruvate. ATP + Pyruvate + H2O <=> AMP + Phosphoenolpyruvate + Orthophosphate (R00199, EC 2.7.9.2). Catalysed by pyruvate, water dikinase: AKJ08_0379.
- S-(Hydroxymethyl)glutathione => S-Formylglutathione. S-(Hydroxymethyl)glutathione + NAD+ <=> S-Formylglutathione + NADH + H+ (R06983, EC 1.1.1.284). Catalysed by S-(hydroxymethyl)glutathione dehydrogenase / alcohol dehydrogenase: AKJ08_3241.
- S-Formylglutathione => Formate. S-Formylglutathione + H2O <=> Formate + Glutathione (R00527, EC 3.1.2.12). Catalysed by S-formylglutathione hydrolase: AKJ08_3242.

Modules complete in this genome
- Serine biosynthesis, glycerate-3P => serine (M00020)
